Organism: Jeotgalibacillus alimentarius. Proteins placed by automatic annotation (unreviewed entries).

Other members. Genes: KP77_29700 (A0A0C2VHR6)

Pathway: butanoate metabolism (lipid metabolism) in Jeotgalibacillus alimentarius.
